Chloroalkane and chloroalkene degradation - Caloranaerobacter azorensis
KEGG pathway cazo00625
Organism: Caloranaerobacter azorensis (Prokaryotes > Bacteria > other Bacillota > Caloranaerobacter)
The steps and any description are KEGG's general ones. This genome's genes are matched to them by orthology.
Class: Metabolism > Xenobiotics biodegradation and metabolism

Reactions:
* Chloroacetaldehyde => Chloroacetic acid. Chloroacetaldehyde + NAD+ + H2O <=> Chloroacetic acid + NADH + H+ (R05286, EC 1.2.1.3). Catalysed by aldehyde dehydrogenase (NAD+): G3A45_08030.
* trans-3-Chloro-2-propene-1-ol => trans-3-Chloroallyl aldehyde. trans-3-Chloro-2-propene-1-ol + NAD+ <=> trans-3-Chloroallyl aldehyde + NADH + H+ (R05233, EC 1.1.1.1). Catalysed by acetaldehyde dehydrogenase / alcohol dehydrogenase: adhE (G3A45_08610); alcohol dehydrogenase: yiaY (G3A45_08695).
* trans-3-Chloroallyl aldehyde => trans-3-Chloroacrylic acid. trans-3-Chloroallyl aldehyde + H2O <=> trans-3-Chloroacrylic acid + 2 H+ (R05237, EC 1.2.1.3). Catalysed by aldehyde dehydrogenase (NAD+): G3A45_08030.
* cis-3-Chloro-2-propene-1-ol => cis-3-Chloroallyl aldehyde. cis-3-Chloro-2-propene-1-ol + NAD+ <=> cis-3-Chloroallyl aldehyde + NADH + H+ (R05234, EC 1.1.1.1). Catalysed by acetaldehyde dehydrogenase / alcohol dehydrogenase: adhE; alcohol dehydrogenase: yiaY.
* cis-3-Chloroallyl aldehyde => cis-3-Chloroacrylic acid. cis-3-Chloroallyl aldehyde + H2O <=> cis-3-Chloroacrylic acid + 2 H+ (R05238, EC 1.2.1.3). Catalysed by aldehyde dehydrogenase (NAD+): G3A45_08030.
